One subsystem of EMBL GEMs Clostridium algidicarnis B3, a genome-scale metabolic model of Clostridium algidicarnis B3: 10 reactions and 7 genes.
The model file names no subsystems; reactions are grouped by the subsystem or pathway that their identifiers have in BiGG, VMH, KEGG or MetaCyc, so a group may be only a fragment of its pathway.

1. S-adenosylhomocysteine nucleosidase, EC 3.2.2.9
   S-Adenosyl-L-homocysteine + H2O => Adenine + S-Ribosyl-L-homocysteine  (cytosol)
   Genes: BV55_RS0105900 [WP_029451892_1]

2. Cystathionine b-lyase, EC 4.4.1.8
   L-Cystathionine + H2O => L-Homocysteine + Ammonium + Pyruvate  (cytosol)
   Genes: BV55_RS0110400 [WP_029452760_1]

3. Cystathionine beta synthase, EC 4.2.1.22
   L-Homocysteine + L-Serine => L-Cystathionine + H2O  (cytosol)

4. Methionine synthase, EC 2.1.1.13
   5-Methyltetrahydrofolate + L-Homocysteine => H+ + L-Methionine + 5,6,7,8-Tetrahydrofolate  (cytosol)
   Genes: BV55_RS0101500 [WP_029450957_1]

5. Methionine adenosyltransferase, EC 2.5.1.6
   ATP + H2O + L-Methionine => S-Adenosyl-L-methionine + Phosphate + Diphosphate  (cytosol)
   Genes: metK [WP_029452730_1]

6. Cytosine 5 methyltransferase, EC 2.1.1.37
   S-Adenosyl-L-methionine + Cytosine <=> S-Adenosyl-L-homocysteine + H+ + 5-Methylcytosine  (cytosol)

7. Methionine oxidation (spontaneous)
   Hydrogen peroxide + L-Methionine => H2O + L-Methionine Sulfoxide  (cytosol)
   Genes: none (spontaneous)

8. L-methionine-S-oxide reductase, EC 1.8.4.14
   L-Methionine Sulfoxide + Reduced thioredoxin => H2O + L-Methionine + Oxidized thioredoxin  (cytosol)
   Genes: msrB [WP_029450825_1] or msrA [WP_029452374_1] or (trxA [WP_029451342_1] and msrA [WP_029452374_1])

9. Methionine oxidation 2 (spontaneous)
   Hydrogen peroxide + L-Methionine => H2O + L-methionine-R-sulfoxide  (cytosol)
   Genes: none (spontaneous)

10. L-methionine-R-sulfoxide reductase, EC 1.8.4.14
   L-methionine-R-sulfoxide + Reduced thioredoxin => H2O + L-Methionine + Oxidized thioredoxin  (cytosol)
   Genes: msrB [WP_029450825_1]

Subsystem: Methionine Metabolism